One subsystem of AGORA2 Clostridium butyricum DKU 01, a genome-scale metabolic model of Clostridium butyricum DKU 01, version 2.01: 4 reactions and 2 genes.

- Coniferaldehyde + H2O + NADP+ <-> Ferulate + 2 H+ + NADPH in the cytosol. Coniferyl aldehyde:NADP oxidoreductase, encoded by WP_003424963.1 or CBDKU1_RS03030.
- Coniferaldehyde + H2O + NAD+ <-> Ferulate + 2 H+ + NADH in the cytosol. Coniferyl aldehyde:NAD oxidoreductase, encoded by WP_003424963.1 or CBDKU1_RS03030.
- H2O + NADP+ + Sinapaldehyde <-> 2 H+ + NADPH + Sinapate in the cytosol. sinapoyl aldehyde:NADP oxidoreductase, encoded by WP_003424963.1 or CBDKU1_RS03030.
- H2O + NAD+ + Sinapaldehyde <-> 2 H+ + NADH + Sinapate in the cytosol. sinapoyl aldehyde:NAD oxidoreductase, encoded by WP_003424963.1 or CBDKU1_RS03030.

Genes: WP_003424963.1, CBDKU1_RS03030

Subsystem: Phenylpropanoid biosynthesis